Gut microbiome atlas model msp_1312: Lipopolysaccharide biosynthesis
Organism: unclassified Oscillibacter (metagenomic species pangenome msp_1312)
3 reactions.
The model file names no subsystems; reactions are grouped by the subsystem or pathway that their identifiers have in BiGG, VMH, KEGG or MetaCyc, so a group may be only a fragment of its pathway.

reaction | equation | compartment | EC | gene rule | PMID
D-glycero-D-manno-hepose 1-phosphate adenyltransferase | ATP + D-Glycero-D-manno-heptose1-phosphate ⇌ PPi + ADP-D-glycero-D-manno-heptose | cytosol | 2.7.-.-, 2.7.7.- | - | -
ADP-D-glycero-D-manno-heptose 6-epimerase | ADP-D-glycero-D-manno-heptose ⇌ ADP-L-glycero-D-manno-heptose | cytosol | 5.1.3.20 | - | -
D-glycero-D-manno-heptose 7-phosphate kinase | ATP + D-Glycero-D-manno-heptose7-phosphate → ADP + D-Glycero-D-manno-heptose1-7-bisphosphate | cytosol | 2.7.-.-, 2.7.1.- | - | -